Pathway: Hepatitis B - Suncus etruscus (white-toothed pygmy shrew)
KEGG pathway setr05161
Organism: Suncus etruscus (white-toothed pygmy shrew) (Eukaryotes > Animals > Mammals > Eulipotyphla)
Derived from the reference map by orthology, which does not show that the pathway is active here.
Class: Human Diseases > Infectious disease: viral

Hepatitis B virus (HBV) is an enveloped virus and contains a partially double-stranded relaxed circular DNA (RC-DNA) genome. After entry into hepatocytes, HBV RC-DNA is transported to the nucleus and converted into a covalently closed circular molecule cccDNA. The cccDNA is the template for transcription of all viral RNAs including the pregenomic RNA (pgRNA), encoding for 7 viral proteins: large, middle, and small envelope proteins (LHBs, MHBs, and SHBs) that form the surface antigen (HBsAg), the core antigen (HBcAg), the e antigen (HBeAg), the HBV polymerase, and the regulatory protein X (HBx). The pgRNA interacts with the viral polymerase protein to initiate the encapsidation into the core particles. Through endoplasmic reticulum, the core particles finish assembling with the envelope proteins and are released. HBV infection leads to a wide spectrum of liver diseases raging from chronic hepatitis, cirrhosis to hepatocellular carcinoma. The mechanism of liver injury is still not clear. However, HBV proteins target host proteins, involved in a variety of functions, thus regulating transcription, cellular signaling cascades, proliferation, differentiation, and apoptosis.

## Interactions and regulation (reference wiring, genes placed by orthology)
* Key: -> activation, -| inhibition, => induced expression, =| repressed expression, --- binding, -+- dissociation, ..> indirect effect, -/- lost interaction, ... state change.
* TGFB1/TGFB2/TGFB3 -> the complex of TGFBR1 + TGFBR2
* TGFBR1 -> SMAD3 (phosphorylation)
* SMAD3 ... SMAD3
* SMAD3 => CDKN1A
* MAPK9/MAPK10/MAPK8 -> SMAD3 (phosphorylation)
* SMAD3 => MYC
* EGR2/EGR3 --- CREBBP group (CREBBP, EP300, 125998781 [EP300], 125998783 [EP300])
* NFKB1 -| NFKB1/RELA
* NFKB1/RELA => MMP9; BCL2
* NFKB1/RELA -+- NFKBIA
* FADD -> the complex of CASP8 + 126008676 [CASP10]
* the complex of CASP8 + 126008676 [CASP10] -> BID; 126006887 [CASP3]/126007206 [CASP3]/126007207 [CASP3]
* PIK3CD group (PIK3CD, PIK3CB, PIK3CA, PIK3R1, PIK3R3, PIK3R2) -> AKT3/AKT2/AKT1 (phosphorylation, indirect effect)
* AKT3/AKT2/AKT1 -> CHUK/IKBKB/IKBKG (phosphorylation)
* AKT3/AKT2/AKT1 -| BAD (phosphorylation)
* CHUK/IKBKB/IKBKG -> NFKBIA
* 126016454 [CASP12] -> 126006887 [CASP3]/126007206 [CASP3]/126007207 [CASP3]
* TP53 => BAX; CDKN1A
* CDKN1A -| the complex of CCNE2/CCNE1/126015667 [CCNE] + CDK2; the complex of CDK2 + CCNA2/CCNA1
* the complex of CCNE2/CCNE1/126015667 [CCNE] + CDK2 -> RB1
* RB1 -+- E2F1/E2F2/E2F3
* BCL2 -| BAX
* APAF1 -> CASP9
* APAF1 --- 126002106 [CYC] group (126002106 [CYC], 126009755 [CYC], 126013516 [CYC], 126015739 [CYC], 126016071 [CYC], 126020038 [CYC], 126020042 [CYC], 126024011 [CYC], 126031102 [CYC])
* CASP9 -> 126006887 [CASP3]/126007206 [CASP3]/126007207 [CASP3]
* BIRC5 -| CASP9; 126006887 [CASP3]/126007206 [CASP3]/126007207 [CASP3]
* ATP6AP1 --- PRKCA/PRKCB/PRKCG
* CCNE2/CCNE1/126015667 [CCNE] -+- RB1
* JAK1 group (JAK1, JAK2, JAK3, TYK2) -> STAT1 group (STAT1, STAT2, STAT4, STAT6, 126016931 [STAT5A], 126016963 [STAT5B]); STAT3 (phosphorylation)
* MAPK9/MAPK10/MAPK8 -> JUN; SMAD4
* NFATC1 group (NFATC1, NFATC2, NFATC3, NFATC4) => TNF
* Calcium cation -> PTK2B
* PTK2B -> SRC
* SRC -> GRB2
* GRB2 -> SOS2/SOS1
* SOS2/SOS1 -> HRAS/KRAS/NRAS
* HRAS/KRAS/NRAS -> ARAF/BRAF/RAF1; MAP3K1
* ARAF/BRAF/RAF1 -> MAP2K1/MAP2K2 (phosphorylation)
* MAP2K1/MAP2K2 -> MAPK3/MAPK1 (phosphorylation)
* MAPK3/MAPK1 -> CREB1 group (CREB1, CREB3, CREB3L2, CREB3L1, CREB3L4, CREB3L3, ATF2, ATF4, CREB5, ATF6B, 126006901 [ATF2]) (phosphorylation, indirect effect)
* PRKCA/PRKCB/PRKCG -> ARAF/BRAF/RAF1
* NFKBIA -+- NFKB1/RELA
* the complex of CREB1 group + ATF2/126006901 [ATF2] => CXCL8; PCNA/126018296 [PCNA]
* JUN/FOS => MMP9
* TLR2 -> the complex of MYD88 + TIRAP
* the complex of MYD88 + TIRAP -> the complex of IRAK1 + IRAK4
* the complex of IRAK1 + IRAK4 -> TIRAP
* NFKB1/RELA => TNF
* IRAK4 -> TLR4; TRAF6
* TLR4 -> TICAM2
* TICAM2 -> TICAM1
* TICAM1 -> TRAF3
* TRAF3 -> TBK1
* TRAF6 -> TAB1
* TLR3 -> TICAM1
* MAP3K7 -> CHUK/IKBKB/IKBKG; MAP2K1/MAP2K2; MAP2K3/MAP2K6; MAP2K4/MAP2K7 (phosphorylation)
* CHUK/IKBKB/IKBKG phosphorylates NFKBIA
* MAP2K3/MAP2K6 -> MAPK14 group (MAPK14, MAPK13, MAPK11, MAPK12) (phosphorylation)
* MAPK14 group -> MAPK9 group (MAPK9, MAPK10, MAPK8, JUN)
* MAP2K1/MAP2K2 -> MAPK14 group; MAPK9/MAPK10/MAPK8 (phosphorylation)
* MAPK9/MAPK10/MAPK8 -> SRC
* MAPK9/MAPK10/MAPK8 -> MAPK9 group (phosphorylation)
* IFNA6/126003615 [IFNA] -> 126026058 [IFNAR1]/126026082 [IFNAR1]
* 126026058 [IFNAR1]/126026082 [IFNAR1] -> the complex of STAT1 + STAT2 (phosphorylation, indirect effect)
* the complex of STAT1 + STAT2 => MYD88
* IFIH1 -> MAVS
* MAVS -> TRAF3
* the complex of TBK1 + IKBKE -> IRF3/IRF7 (phosphorylation)
* IRF3/IRF7 => IFNA6/126003615 [IFNA]; IFNB1

## Genes
* E2F3 (125996177): transcription factor E2F3 [K06620]
* TNF (125996221): tumor necrosis factor [K03156]
* ATF6B (125996226): cyclic AMP-dependent transcription factor ATF-6 beta [K09049]
* MAPK14 (125996324): mitogen-activated protein kinase 14 isoform X1 [K04441; EC 2.7.11.24]
* MAPK13 (125996366): mitogen-activated protein kinase 13 [K04441; EC 2.7.11.24]
* CDKN1A (125996497): cyclin-dependent kinase inhibitor 1 [K06625]
* MYC (125997181): myc proto-oncogene protein [K04377]
* NRAS (125997372): GTPase NRas [K07828]
* TGFBR2 (125997897): TGF-beta receptor type-2 [K04388; EC 2.7.11.30]
* TP53 (125998025): LOW QUALITY PROTEIN: cellular tumor antigen p53 [K04451]
* RAF1 (125998044): RAF proto-oncogene serine/threonine-protein kinase isoform X1 [K04366; EC 2.7.11.1]
* MYD88 (125998189): myeloid differentiation primary response protein MyD88 [K04729]
* NFKBIA (125998702): NF-kappa-B inhibitor alpha [K04734]
* 125998781: LOW QUALITY PROTEIN: CREB-binding protein-like [K04498; EC 2.3.1.48]
* 125998783: LOW QUALITY PROTEIN: histone lysine acetyltransferase CREBBP-like [K04498; EC 2.3.1.48]
* SOS2 (125999018): son of sevenless homolog 2 [K03099]
* ATP6AP1 (125999078): V-type proton ATPase subunit S1 [K03662]
* IKBKG (125999080): NF-kappa-B essential modulator isoform X1 [K07210]
* DDX3X (125999183): ATP-dependent RNA helicase DDX3X [K11594; EC 5.6.2.7]
* ELK1 (125999215): ETS domain-containing protein Elk-1 [K04375]
* ARAF (125999333): serine/threonine-protein kinase A-Raf [K08845; EC 2.7.11.1]
* IRAK1 (125999355): interleukin-1 receptor-associated kinase 1 [K04730; EC 2.7.11.1]
* 126000416: ATP-dependent RNA helicase DDX3X-like isoform X1 [K11594; EC 5.6.2.7]
* NFATC4 (126001031): nuclear factor of activated T-cells, cytoplasmic 4 isoform X1 [K17334]
* CREBBP (126001218): CREB-binding protein [K04498; EC 2.3.1.48]
* PIK3R1 (126001552): LOW QUALITY PROTEIN: phosphatidylinositol 3-kinase regulatory subunit alpha [K02649]
* MAP3K1 (126001850): mitogen-activated protein kinase kinase kinase 1 [K04416; EC 2.7.11.25]
* 126002106: cytochrome c [K08738]
* IFNB1 (126002675): interferon beta [K05415]
* EGR3 (126003310): early growth response protein 3 isoform X1 [K12497]
* TGFB2 (126003348): transforming growth factor beta-2 proprotein isoform X1 [K13376]
* 126003391: voltage-dependent anion-selective channel protein 3 [K15041]
* TLR2 (126003414): toll-like receptor 2 [K10159]
* GRB2 (126003551): growth factor receptor-bound protein 2 [K04364]
* 126003615: interferon alpha [K05414]
* IFNA6 (126003784): interferon alpha-6 [K05414]
* TGFBR1 (126003919): TGF-beta receptor type-1 [K04674; EC 2.7.11.30]
* 126004027: LOW QUALITY PROTEIN: 14-3-3 protein zeta/delta-like [K16197]
* TGFB3 (126004037): transforming growth factor beta-3 proprotein isoform X1 [K13377]
* FOS (126004042): protein c-Fos [K04379]
* SLC10A1 (126004140): LOW QUALITY PROTEIN: hepatic sodium/bile acid cotransporter [K14341]
* CCNA2 (126004459): cyclin-A2 [K06627]
* IKBKE (126004522): inhibitor of nuclear factor kappa-B kinase subunit epsilon [K07211; EC 2.7.11.10]
* PTK2B (126006104): LOW QUALITY PROTEIN: protein-tyrosine kinase 2-beta [K05871; EC 2.7.10.2]
* 126006106: LOW QUALITY PROTEIN: ATP-dependent RNA helicase DDX3X-like [K11594; EC 5.6.2.7]
* TICAM2 (126006111): TIR domain-containing adapter molecule 2 [K05409]
* EP300 (126006193): histone acetyltransferase p300 isoform X1 [K04498; EC 2.3.1.48]
* TAB1 (126006234): TGF-beta-activated kinase 1 and MAP3K7-binding protein 1 [K04403]
* MAPK11 (126006273): mitogen-activated protein kinase 11 [K04441; EC 2.7.11.24]
* ATF4 (126006324): cyclic AMP-dependent transcription factor ATF-4 [K04374]
* MAPK12 (126006370): mitogen-activated protein kinase 12 [K04441; EC 2.7.11.24]
* IKBKB (126006407): inhibitor of nuclear factor kappa-B kinase subunit beta isoform X1 [K07209; EC 2.7.11.10]
* VDAC3 (126006491): voltage-dependent anion-selective channel protein 3 [K15041]
* CASP9 (126006575): caspase-9 [K04399; EC 3.4.22.62]
* MAP3K7 (126006708): mitogen-activated protein kinase kinase kinase 7 isoform X1 [K04427; EC 2.7.11.25]
* TLR3 (126006816): toll-like receptor 3 [K05401]
* 126006870: 14-3-3 protein theta-like [K16197]
* 126006887: caspase-3-like [K02187; EC 3.4.22.56]
* 126006901: cyclic AMP-dependent transcription factor ATF-2 [K04450]
* 126007206: caspase-3-like [K02187; EC 3.4.22.56]
* 126007207: caspase-3-like [K02187; EC 3.4.22.56]
* MAP2K6 (126008206): dual specificity mitogen-activated protein kinase kinase 6 [K04433; EC 2.7.12.2]
* 126008676: caspase-10-like [K04400; EC 3.4.22.63]
* CCNE2 (126008735): G1/S-specific cyclin-E2 [K06626]
* STAT4 (126008918): signal transducer and activator of transcription 4 [K11222]
* CREB1 (126008959): cyclic AMP-responsive element-binding protein 1 [K05870]
* STAT1 (126009005): LOW QUALITY PROTEIN: signal transducer and activator of transcription 1-alpha/beta [K11220]
* CASP8 (126009008): caspase-8 [K04398; EC 3.4.22.61]
* IFIH1 (126009035): interferon-induced helicase C domain-containing protein 1 [K12647; EC 5.6.2.6]
* ATF2 (126009077): cyclic AMP-dependent transcription factor ATF-2 isoform X1 [K04450]
* CREB3 (126009210): LOW QUALITY PROTEIN: cyclic AMP-responsive element-binding protein 3 [K09048]
* YWHAZ (126009470): 14-3-3 protein zeta/delta [K16197]
* TLR4 (126009607): LOW QUALITY PROTEIN: toll-like receptor 4 [K10160]
* 126009755: cytochrome c [K08738]
* JAK2 (126009984): tyrosine-protein kinase JAK2 [K04447; EC 2.7.10.2]
* BRAF (126010754): serine/threonine-protein kinase B-raf isoform X1 [K04365; EC 2.7.11.1]
* JAK1 (126010825): tyrosine-protein kinase JAK1 [K11217; EC 2.7.10.2]
* JUN (126010979): transcription factor Jun [K04448]
* PIK3R3 (126011086): phosphatidylinositol 3-kinase regulatory subunit gamma isoform X1 [K02649]
* E2F2 (126011154): transcription factor E2F2 [K09389]
* PIK3CD (126011501): phosphatidylinositol 4,5-bisphosphate 3-kinase catalytic subunit delta isoform [K00922; EC 2.7.1.153]
* HSPG2 (126011762): basement membrane-specific heparan sulfate proteoglycan core protein [K06255]
* PIK3CB (126012035): phosphatidylinositol 4,5-bisphosphate 3-kinase catalytic subunit beta isoform [K00922; EC 2.7.1.153]
* PIK3CA (126012036): phosphatidylinositol 4,5-bisphosphate 3-kinase catalytic subunit alpha isoform [K00922; EC 2.7.1.153]
* CREB3L2 (126012179): cyclic AMP-responsive element-binding protein 3-like protein 2 [K09048]
* AKT3 (126013417): RAC-gamma serine/threonine-protein kinase isoform X1 [K04456; EC 2.7.11.1]
* 126013516: cytochrome c [K08738]
* MAP2K4 (126013713): dual specificity mitogen-activated protein kinase kinase 4 isoform X1 [K04430; EC 2.7.12.2]
* MAP2K3 (126013729): dual specificity mitogen-activated protein kinase kinase 3 [K04432; EC 2.7.12.2]
* BIRC5 (126013791): baculoviral IAP repeat-containing protein 5 [K08731]
* SMAD3 (126015505): mothers against decapentaplegic homolog 3 [K23605]
* MAPK9 (126015663): mitogen-activated protein kinase 9 isoform X1 [K04440; EC 2.7.11.24]
* 126015667: G1/S-specific cyclin-E1-like [K06626]
* 126015739: cytochrome c [K08738]
* 126016071: cytochrome c [K08738]
* RB1 (126016198): retinoblastoma-associated protein isoform X1 [K06618]
* CCNA1 (126016279): cyclin-A1 [K06627]
* TIRAP (126016334): toll/interleukin-1 receptor domain-containing adapter protein [K05403]
* 126016454: caspase 12 [K04741; EC 3.4.22.-]
* 126016931: signal transducer and activator of transcription 5A [K11223]
* 126016963: signal transducer and activator of transcription 5B [K11224]
* PRKCA (126017297): protein kinase C alpha type [K02677; EC 2.7.11.13]
* MMP9 (126017313): matrix metalloproteinase-9 [K01403; EC 3.4.24.35]
* SRC (126017330): proto-oncogene tyrosine-protein kinase Src isoform X1 [K05704; EC 2.7.10.2]
* MAVS (126017349): mitochondrial antiviral-signaling protein [K12648]
* PCNA (126017425): proliferating cell nuclear antigen [K04802]
* YWHAB (126017431): 14-3-3 protein beta/alpha [K16197]
* E2F1 (126017556): transcription factor E2F1 [K17454]
* DDB2 (126017658): DNA damage-binding protein 2 [K10140]
* BAD (126017861): bcl2-associated agonist of cell death [K02158]
* DDB1 (126017912): DNA damage-binding protein 1 [K10610]
* TRAF6 (126017923): TNF receptor-associated factor 6 [K03175; EC 2.3.2.27]
* CREB3L1 (126017927): cyclic AMP-responsive element-binding protein 3-like protein 1 [K09048]
* 126018296: proliferating cell nuclear antigen [K04802]
* FADD (126018803): FAS-associated death domain protein [K02373]
* IRF7 (126018828): interferon regulatory factor 7 [K09447]
* RELA (126019025): transcription factor p65 [K04735]
* HRAS (126019084): GTPase HRas [K02833]
* NFATC2 (126019129): nuclear factor of activated T-cells, cytoplasmic 2 [K17332]
* 126020038: cytochrome c [K08738]
* 126020042: cytochrome c [K08738]
* SMAD4 (126020077): mothers against decapentaplegic homolog 4 [K04501]
* CREB3L4 (126020129): cyclic AMP-responsive element-binding protein 3-like protein 4 [K09048]
* STAT3 (126020260): signal transducer and activator of transcription 3 [K04692]
* NFATC1 (126020311): nuclear factor of activated T-cells, cytoplasmic 1 [K04446]
* CREB5 (126020515): cyclic AMP-responsive element-binding protein 5 [K09047]
* BCL2 (126020600): apoptosis regulator Bcl-2 [K02161]
* TBK1 (126021869): serine/threonine-protein kinase TBK1 isoform X1 [K05410; EC 2.7.11.10]
* MAP2K1 (126021920): dual specificity mitogen-activated protein kinase kinase 1 [K04368; EC 2.7.12.2]
* APAF1 (126021976): apoptotic protease-activating factor 1 [K02084]
* STAT2 (126022154): LOW QUALITY PROTEIN: signal transducer and activator of transcription 2 [K11221]
* BID (126022683): BH3-interacting domain death agonist [K04726]
* KRAS (126022823): GTPase KRas isoform X1 [K07827]
* IRAK4 (126022862): interleukin-1 receptor-associated kinase 4 [K04733; EC 2.7.11.1]
* STAT6 (126022904): signal transducer and activator of transcription 6 [K11225]
* CDK2 (126023016): cyclin-dependent kinase 2 isoform X1 [K02206; EC 2.7.11.22]
* SOS1 (126023864): son of sevenless homolog 1 isoform X1 [K03099]
* 126024011: cytochrome c [K08738]
* YWHAQ (126024083): 14-3-3 protein theta [K16197]
* 126024144: voltage-dependent anion-selective channel protein 3-like [K15041]
* 126024492: ATP-dependent RNA helicase DDX3X-like [K11594; EC 5.6.2.7]
* 126026058: interferon receptor 1 [K05130]
* 126026082: interferon receptor 1 [K05130]
* IRF3 (126027203): interferon regulatory factor 3 [K05411]
* BAX (126027215): apoptosis regulator BAX isoform X1 [K02159]
* NFATC3 (126027342): nuclear factor of activated T-cells, cytoplasmic 3 isoform X1 [K17333]
* NFKB1 (126027544): nuclear factor NF-kappa-B p105 subunit [K02580]
* PRKCG (126027978): protein kinase C gamma type [K19663; EC 2.7.11.13]
* AKT2 (126028133): RAC-beta serine/threonine-protein kinase [K04456; EC 2.7.11.1]
* TGFB1 (126028183): transforming growth factor beta-1 proprotein [K13375]
* CCNE1 (126028468): G1/S-specific cyclin-E1 [K06626]
* MAP2K2 (126029670): dual specificity mitogen-activated protein kinase kinase 2 [K04369; EC 2.7.12.2]
* CREB3L3 (126029685): cyclic AMP-responsive element-binding protein 3-like protein 3 [K09048]
* MAPK3 (126029893): mitogen-activated protein kinase 3 [K04371; EC 2.7.11.24]
* TICAM1 (126030121): TIR domain-containing adapter molecule 1 [K05842]
* PIK3R2 (126030200): phosphatidylinositol 3-kinase regulatory subunit beta [K02649]
* JAK3 (126030203): tyrosine-protein kinase JAK3 [K11218; EC 2.7.10.2]
* TYK2 (126030267): non-receptor tyrosine-protein kinase TYK2 [K11219; EC 2.7.10.2]
* PRKCB (126030861): protein kinase C beta type isoform X1 [K19662; EC 2.7.11.13]
* TAB2 (126031061): TGF-beta-activated kinase 1 and MAP3K7-binding protein 2 isoform X1 [K04404]
* 126031102: cytochrome c [K08738]
* MAP2K7 (126031156): dual specificity mitogen-activated protein kinase kinase 7 isoform X1 [K04431; EC 2.7.12.2]
* MAPK10 (126032054): mitogen-activated protein kinase 10 isoform X1 [K04440; EC 2.7.11.24]
* CXCL8 (126032265): interleukin-8 [K10030]
* TRAF3 (126033344): TNF receptor-associated factor 3 [K03174]
* AKT1 (126033346): RAC-alpha serine/threonine-protein kinase [K04456; EC 2.7.11.1]
* EGR2 (126033633): E3 SUMO-protein ligase EGR2 isoform X1 [K12496]
* MAPK8 (126033690): mitogen-activated protein kinase 8 isoform X1 [K04440; EC 2.7.11.24]
* MAPK1 (126033704): mitogen-activated protein kinase 1 [K04371; EC 2.7.11.24]
* CHUK (126033816): inhibitor of nuclear factor kappa-B kinase subunit alpha [K04467; EC 2.7.11.10]

## Compounds on the reference map, across all species
Calcium cation

## Diseases
* Hepatitis B (H00412)

## Related pathways
* MAPK signaling pathway; NF-kappa B signaling pathway; Cell cycle; p53 signaling pathway; PI3K-Akt signaling pathway; Apoptosis; Toll-like receptor signaling pathway; RIG-I-like receptor signaling pathway; JAK-STAT signaling pathway
